One subsystem of AGORA2 Brachyspira aalborgi PC3997IV, a genome-scale metabolic model of Brachyspira aalborgi PC3997IV, version 2.01: 9 reactions and 8 genes.

- 2 Acetyl-CoA ⇌ Acetoacetyl-CoA + CoA in the cytosol. Acetyl Coenzyme A C-Acetyltransferase (EC 2.3.1.9), encoded by Brachyspira_aalborgi_PC3997IV__.RAST.CDS.583 or Brachyspira_aalborgi_PC3997IV__.RAST.CDS.583.
- chorismate + L-glutamine → anthranilate + L-glutamate + H+ + Pyruvate in the cytosol. anthranilate synthase (EC 4.1.3.27), encoded by Brachyspira_aalborgi_PC3997IV__.RAST.CDS.1164 and Brachyspira_aalborgi_PC3997IV__.RAST.CDS.1165.
- anthranilate + 5-Phospho-alpha-D-ribose 1-diphosphate → Diphosphate + N-(5-Phospho-D-ribosyl)anthranilate in the cytosol. anthranilate phosphoribosyltransferase (EC 2.4.2.18), encoded by Brachyspira_aalborgi_PC3997IV__.RAST.CDS.1166.
- N-(5-Phospho-D-ribosyl)anthranilate ⇌ 1-(2-Carboxyphenylamino)-1-deoxy-D-ribulose 5-phosphate in the cytosol. phosphoribosylanthranilate isomerase (EC 5.3.1.24), encoded by Brachyspira_aalborgi_PC3997IV__.RAST.CDS.1168.
- 1-(2-Carboxyphenylamino)-1-deoxy-D-ribulose 5-phosphate + H+ → C-(3-Indolyl)-glycerol 3-phosphate + CO2 + H2O in the cytosol. indole-3-glycerol-phosphate synthase (EC 4.1.1.48), encoded by Brachyspira_aalborgi_PC3997IV__.RAST.CDS.1167.
- C-(3-Indolyl)-glycerol 3-phosphate + L-serine → Glyceraldehyde 3-phosphate + H2O + L-tryptophan in the cytosol. tryptophan synthase (indoleglycerol phosphate) (EC 4.2.1.20), encoded by Brachyspira_aalborgi_PC3997IV__.RAST.CDS.1169 and Brachyspira_aalborgi_PC3997IV__.RAST.CDS.1170.
- C-(3-Indolyl)-glycerol 3-phosphate ⇌ Glyceraldehyde 3-phosphate + Indole in the cytosol. (1S,2R)-1-C-(indol-3-yl)glycerol 3-phosphate (EC 4.2.1.20), encoded by Brachyspira_aalborgi_PC3997IV__.RAST.CDS.1169 and Brachyspira_aalborgi_PC3997IV__.RAST.CDS.1170.
- Indole + L-serine → H2O + L-tryptophan in the cytosol. tryptophan synthase (indole) (EC 4.2.1.122, 4.2.1.20), encoded by Brachyspira_aalborgi_PC3997IV__.RAST.CDS.1170 and Brachyspira_aalborgi_PC3997IV__.RAST.CDS.1169.
- chorismate + Ammonium → anthranilate + H2O + H+ + Pyruvate in the cytosol. anthranilate synthase 2 (EC 4.1.3.27), encoded by Brachyspira_aalborgi_PC3997IV__.RAST.CDS.1165 and Brachyspira_aalborgi_PC3997IV__.RAST.CDS.1164.

Genes: Brachyspira_aalborgi_PC3997IV__.RAST.CDS.583, Brachyspira_aalborgi_PC3997IV__.RAST.CDS.1166, Brachyspira_aalborgi_PC3997IV__.RAST.CDS.1164, Brachyspira_aalborgi_PC3997IV__.RAST.CDS.1165, Brachyspira_aalborgi_PC3997IV__.RAST.CDS.1167, Brachyspira_aalborgi_PC3997IV__.RAST.CDS.1168, Brachyspira_aalborgi_PC3997IV__.RAST.CDS.1169, Brachyspira_aalborgi_PC3997IV__.RAST.CDS.1170

Subsystem: Tryptophan metabolism